L-tyrosine biosynthesis in Paenibacillus donghaensis

Class: Amino-acid biosynthesis. Proteins placed by automatic annotation (unreviewed entries).

Sub-pathway: (4-hydroxyphenyl)pyruvate from prephenate (NAD(+) route)
Step 1 of 1: prephenate dehydrogenase (EC 1.3.1.12). Genes: B9T62_20140 (A0A2Z2KNV3)
  prephenate + NAD(+) = 3-(4-hydroxyphenyl)pyruvate + CO2 + NADH [RHEA:13869]
